Succinyl-CoA degradation in Hericium alpestre

Class: Ketone metabolism. Proteins placed by automatic annotation (unreviewed entries).

Sub-pathway: acetoacetyl-CoA from succinyl-CoA
Step 1 of 1: 3-oxoacid CoA-transferase (EC 2.8.3.5). Genes: EWM64_g772 (A0A4Z0A841), EWM64_g773 (A0A4Z0AAA7)
  a 3-oxo acid + succinyl-CoA = a 3-oxoacyl-CoA + succinate [RHEA:24564]
